Organism: Nonomuraea deserti. Proteins placed by automatic annotation (unreviewed entries).

Sub-pathway: CDP-diacylglycerol from sn-glycerol 3-phosphate
Step 3 of 3: phosphatidate cytidylyltransferase (EC 2.7.7.41). Genes: E1292_24850 (A0A4R4VA08)
  a 1,2-diacyl-sn-glycero-3-phosphate + CTP + H(+) = a CDP-1,2-diacyl-sn-glycerol + diphosphate [RHEA:16229]

Pathway: CDP-diacylglycerol biosynthesis (phospholipid metabolism) in Nonomuraea deserti.
